MapMan bin: Cell division > mitochondrion/peroxisome binary fission > peroxisome fission
Species: Chenopodium quinoa
Database: MapMan bin assignment (MapMan store resource 546)
Identifier: 13.6.6
Parent bin: Cell division > mitochondrion/peroxisome binary fission
Child terms with annotated genes: Cell division > mitochondrion/peroxisome binary fission > peroxisome fission > peroxisomal fission factor (PEX11) (6)

Cell division > mitochondrion/peroxisome binary fission > peroxisome fission > peroxisomal fission factor (PEX11) (6):
aur62016688-ra, aur62022937-ra, aur62022742-ra, aur62004295-ra, aur62011372-ra, aur62012298-ra
